L-arginine biosynthesis in Sphingobacterium nematocida

Class: Amino-acid biosynthesis. Proteins placed by automatic annotation (unreviewed entries).

Sub-pathway: N(2)-acetyl-L-ornithine from L-glutamate
Step 2 of 4: acetylglutamate kinase (EC 2.7.2.8). Genes: argB (SAMN05660841_02365, A0A1T5E666)
  N-acetyl-L-glutamate + ATP = N-acetyl-L-glutamyl 5-phosphate + ADP [RHEA:14629]
Step 3 of 4: N-acetyl-gamma-glutamyl-phosphate reductase (EC 1.2.1.38). Genes: argC (SAMN05660841_03440, A0A1T5FRD7)
  N-acetyl-L-glutamate 5-semialdehyde + phosphate + NADP(+) = N-acetyl-L-glutamyl 5-phosphate + NADPH + H(+) [RHEA:21588]

Sub-pathway: carbamoyl phosphate from bicarbonate
Step 1 of 1: carbamoyl-phosphate synthase (glutamine-hydrolyzing) (EC 6.3.5.5). Genes: carA (SAMN05660841_01181, A0A1T5C875)
  hydrogencarbonate + L-glutamine + 2 ATP + H2O = carbamoyl phosphate + L-glutamate + 2 ADP + phosphate + 2 H(+) [RHEA:18633]
  L-glutamine + H2O = L-glutamate + NH4(+) [RHEA:15889]

Sub-pathway: L-arginine from L-ornithine and carbamoyl phosphate
Step 3 of 3: argininosuccinate lyase (EC 4.3.2.1). Genes: argH (SAMN05660841_03494, A0A1T5FSM5)
  2-(N(omega)-L-arginino)succinate = fumarate + L-arginine [RHEA:24020]

Not placed at a step:
Member: N-succinylornithine carbamoyltransferase (EC 2.1.3.11). Genes: argF' (SAMN05660841_02364, A0A1T5E605)
  N(2)-succinyl-L-ornithine + carbamoyl phosphate = N(2)-succinyl-L-citrulline + phosphate + H(+) [RHEA:25884]
Other members. Genes: SAMN05660841_03441 (A0A1T5FRB7)
